A KEGG organism pathway
Organism: Kryptolebias marmoratus (mangrove rivulus) (Eukaryotes > Animals > Fishes > other Teleostei)
Genes are placed on KEGG's reference pathway by orthology. The organism may not use every step.

[Interactions and regulation (reference wiring, genes placed by orthology)]
pex1 is linked to pex6 (relation type not given).
pex6 is linked to pex26 (relation type not given).
pex7 is linked to pex5la/pex5/108228793 [PEX5] (relation type not given).
pex5la/pex5/108228793 [PEX5] is linked to pex14 (relation type not given).
pex13 is linked to pex14 (relation type not given).

[Genes]
108230097: isocitrate dehydrogenase [NADP], mitochondrial isoform X1 [K00031; EC 1.1.1.42]
108237293: isocitrate dehydrogenase [NADP], mitochondrial [K00031; EC 1.1.1.42]
idh1 (108245150): isocitrate dehydrogenase [NADP] cytoplasmic [K00031; EC 1.1.1.42]
xdh (108251278): xanthine dehydrogenase/oxidase [K00106; EC 1.17.1.4, 1.17.3.2]
acox3 (108242282): peroxisomal acyl-coenzyme A oxidase 3 [K00232; EC 1.3.3.6]
acox1 (108248782): peroxisomal acyl-coenzyme A oxidase 1 isoform X1 [K00232; EC 1.3.3.6]
108239058: D-aspartate oxidase [K00272; EC 1.4.3.1]
108239094: D-aspartate oxidase-like [K00272; EC 1.4.3.1]
108234641: D-amino-acid oxidase [K00273; EC 1.4.3.3]
pipox (108245341): peroxisomal sarcosine oxidase isoform X2 [K00306; EC 1.5.3.1, 1.5.3.7]
paox (108234132): peroxisomal N(1)-acetyl-spermine/spermidine oxidase [K00308; EC 1.5.3.13]
phyh (108249286): phytanoyl-CoA dioxygenase, peroxisomal [K00477; EC 1.14.11.18]
crata (108229688): carnitine O-acetyltransferase isoform X2 [K00624; EC 2.3.1.7]
108236552: carnitine O-acetyltransferase [K00624; EC 2.3.1.7]
cratb (108241601): carnitine O-acetyltransferase b [K00624; EC 2.3.1.7]
108242440: dihydroxyacetone phosphate acyltransferase [K00649; EC 2.3.1.42]
gnpat (108244871): dihydroxyacetone phosphate acyltransferase isoform X1 [K00649; EC 2.3.1.42]
gnpat2 (108247690): dihydroxyacetone phosphate acyltransferase isoform X1 [K00649; EC 2.3.1.42]
108235667: bile acid-CoA:amino acid N-acyltransferase [K00659; EC 2.3.1.65, 3.1.2.27, 3.1.2.2]
agps (108239795): alkyldihydroxyacetonephosphate synthase, peroxisomal [K00803; EC 2.5.1.26]
agxtb (108239569): alanine--glyoxylate and serine--pyruvate aminotransferase b [K00830; EC 2.6.1.44, 2.6.1.45, 2.6.1.51]
agxta (108241174): alanine--glyoxylate and serine--pyruvate aminotransferase a [K00830; EC 2.6.1.44, 2.6.1.45, 2.6.1.51]
mvk (108234445): mevalonate kinase [K00869; EC 2.7.1.36]
mlycd (108237436): malonyl-CoA decarboxylase, mitochondrial [K01578; EC 4.1.1.9]
hmgcl (108233252): hydroxymethylglutaryl-CoA lyase, mitochondrial [K01640; EC 4.1.3.4]
hmgcll1 (108233966): 3-hydroxy-3-methylglutaryl-CoA lyase, cytoplasmic isoform X1 [K01640; EC 4.1.3.4]
amacr (108231093): alpha-methylacyl-CoA racemase [K01796; EC 5.1.99.4]
acsl1a (108230046): long-chain-fatty-acid--CoA ligase 1a isoform X1 [K01897; EC 6.2.1.3]
acsl2 (108236528): long-chain-fatty-acid--CoA ligase 1 [K01897; EC 6.2.1.3]
acsl4a (108238008): long-chain-fatty-acid--CoA ligase 4 [K01897; EC 6.2.1.3]
acsl6 (108238091): long-chain-fatty-acid--CoA ligase 6 [K01897; EC 6.2.1.3]
108240045: long-chain-fatty-acid--CoA ligase 1-like isoform X1 [K01897; EC 6.2.1.3]
acsl3b (108245538): long-chain-fatty-acid--CoA ligase 3b [K01897; EC 6.2.1.3]
acsl5 (108249434): long-chain-fatty-acid--CoA ligase 5 [K01897; EC 6.2.1.3]
acsl3a (108250985): long-chain-fatty-acid--CoA ligase 3a [K01897; EC 6.2.1.3]
nudt12 (108242805): peroxisomal NADH pyrophosphatase NUDT12 [K03426; EC 3.6.1.22]
cat (108244113): catalase [K03781; EC 1.11.1.6]
sod2 (108233356): superoxide dismutase [Mn], mitochondrial [K04564; EC 1.15.1.1]
sod1 (108236895): superoxide dismutase [Cu-Zn] [K04565; EC 1.15.1.1]
108244061: ATP-binding cassette sub-family D member 2 [K05676; EC 7.6.2.4]
abcd3a (108234734): ATP-binding cassette sub-family D member 3a [K05677; EC 7.6.2.4]
abcd4 (108242471): ATP-binding cassette sub-family D member 4 [K05678; EC 7.6.2.8]
crot (108241122): peroxisomal carnitine O-octanoyltransferase isoform X1 [K05940; EC 2.3.1.137]
pex2 (108243145): peroxisome biogenesis factor 2 [K06664; EC 2.3.2.27, 2.3.2.36]
acaa1 (108251775): 3-ketoacyl-CoA thiolase, peroxisomal [K07513; EC 2.3.1.16]
ehhadh (108240797): peroxisomal bifunctional enzyme [K07514; EC 4.2.1.17, 1.1.1.35, 5.3.3.8]
pecr (108238225): peroxisomal trans-2-enoyl-CoA reductase [K07753; EC 1.3.1.38]
ephx2 (108246829): bifunctional epoxide hydrolase 2 [K08726; EC 3.3.2.10, 3.1.3.76]
zgc:101540 (108230037): hsFATP2a_ACSVL_like domain-containing protein [K08746; EC 6.2.1.-, 6.2.1.3]
zgc:158482 (108251615): very long-chain acyl-CoA synthetase [K08746; EC 6.2.1.-, 6.2.1.3]
scp2a (108238206): non-specific lipid-transfer protein [K08764; EC 2.3.1.176]
dhrs4 (108245900): dehydrogenase/reductase SDR family member 4 [K11147; EC 1.1.-.-]
prdx5 (108233897): peroxiredoxin-5, mitochondrial [K11187; EC 1.11.1.24]
hao2 (108244182): hydroxyacid oxidase 2 isoform X1 [K11517; EC 1.1.3.15]
hao1 (108249831): hydroxyacid oxidase 1 [K11517; EC 1.1.3.15]
acot8 (108251003): acyl-coenzyme A thioesterase 8 [K11992; EC 3.1.2.27]
hacl1 (108241945): 2-hydroxyacyl-CoA lyase 1 isoform X1 [K12261; EC 4.1.2.63]
hsd17b4 (108233704): peroxisomal multifunctional enzyme type 2 [K12405; EC 1.1.1.-, 4.2.1.107, 4.2.1.119]
ech1 (108248553): delta(3,5)-Delta(2,4)-dienoyl-CoA isomerase, mitochondrial isoform X1 [K12663; EC 5.3.3.21]
decr2 (108237227): peroxisomal 2,4-dienoyl-CoA reductase isoform X1 [K13237; EC 1.3.1.124]
eci2 (108228640): enoyl-CoA delta isomerase 2, mitochondrial [K13239; EC 5.3.3.8]
pmvk (108228470): phosphomevalonate kinase isoform X1 [K13273; EC 2.7.4.2]
prdx2 (108236277): peroxiredoxin-2 [K13279; EC 1.11.1.24]
prdx1 (108238211): peroxiredoxin-1 [K13279; EC 1.11.1.24]
108235447: glutathione S-transferase kappa 1 [K13299; EC 2.5.1.18]
pex16 (108250665): peroxin-16 [K13335]
pex3 (108242525): peroxin-3 [K13336]
pex19 (108232801): peroxin-19 [K13337]
pex1 (108240764): peroxin-1 [K13338; EC 3.6.4.-]
pex6 (108247098): peroxin-6 [K13339; EC 3.6.4.-]
pex26 (108233202): peroxin-26 [K13340]
pex7 (108250489): peroxin-7 [K13341]
108228793: peroxin-5 [K13342]
pex5la (108230635): peroxin-5 [K13342]
pex5 (108235400): peroxin-5 [K13342]
pex14 (108236836): peroxin-14 [K13343]
pex13 (108248909): peroxin-13 [K13344]
pex12 (108249487): peroxisome assembly protein 12 [K13345]
pex10 (108251221): peroxisome biogenesis factor 10 isoform X1 [K13346; EC 2.3.2.27]
pxmp2 (108234515): peroxisomal membrane protein 2 [K13347]
mpv17l2 (108234375): protein Mpv17 [K13348]
mpv17 (108247069): protein Mpv17 [K13348]
mpv17l (108229677): Mpv17-like protein [K13349]
si:ch211-120k19.1 (108235474): Mpv17-like protein [K13349]
108236283: Mpv17-like protein [K13349]
pxmp4 (108231571): peroxisomal membrane protein 4 [K13350]
pex11a (108230128): peroxin-11A [K13351]
pex11b (108244474): peroxin-11B [K13352]
pex11g (108234315): peroxin-11C [K13353]
slc25a17 (108236173): solute carrier family 25 (peroxisomal adenine nucleotide transporter), member 17 [K13354]
slc25a17l (108239260): solute carrier family 25 (peroxisomal adenine nucleotide transporter), member 17 [K13354]
nudt19 (108237336): nucleoside diphosphate-linked moiety X motif 19 [K13355; EC 3.6.1.77]
si:dkey-97m3.1 (108233276): fatty acyl-CoA reductase 1 isoform X1 [K13356; EC 1.2.1.84]
far1 (108243473): fatty acyl-CoA reductase 1 isoform X1 [K13356; EC 1.2.1.84]
nudt7 (108229995): peroxisomal coenzyme A diphosphatase NUDT7 isoform X2 [K17879; EC 3.6.1.77]

The pathway described above: Peroxisome - Kryptolebias marmoratus (mangrove rivulus)
KEGG pathway kmr04146
Class: Cellular Processes > Transport and catabolism
